# Ribosome biogenesis in eukaryotes - Orcinus orca (killer whale)
KEGG pathway oor03008
Organism: Orcinus orca (killer whale) (Eukaryotes > Animals > Mammals > Artiodactyla)
The steps and any description are KEGG's general ones. This genome's genes are matched to them by orthology.
Class: Genetic Information Processing > Translation

Ribosomes are the cellular factories responsible for making proteins. In eukaryotes, ribosome biogenesis involves the production and correct assembly of four rRNAs and about 80 ribosomal proteins. It requires hundreds of factors not present in the mature particle. In the absence of these proteins, ribosome biogenesis is stalled and cell growth is terminated even under optimal growth conditions. The primary pre-rRNA transcript is assembled into the 90S pre-ribosome, which contains both 40S and 60S assembly factors. Within this complex, the pre-rRNA is cleaved. pre-60S ribosomes are subjected to several sequential processing steps in the nucleoplasm involving numerous assembly intermediates before it is exported to the cytoplasm and matured into the 60S ribosomal subunit. The pre-40S ribosome is matured to the small ribosomal subunit in the cytoplasm by cleavage.

Genes
* POP1 (101279403): ribonucleases P/MRP protein subunit POP1 isoform X1 [K01164; EC 3.1.26.5]
* 125961156: 18S ribosomal RNA [K01979]
* 125961157: small subunit 18S ribosomal RNA [K01979]
* 125961159: small subunit 18S ribosomal RNA [K01979]
* 125961160: small subunit 18S ribosomal RNA [K01979]
* 125961161: 18S ribosomal RNA [K01979]
* 117200649: large subunit 5S ribosomal RNA [K01981]
* 117202512: large subunit 5S ribosomal RNA [K01981]
* 125962208: large subunit 5S ribosomal RNA [K01981]
* 125962209: large subunit 5S ribosomal RNA [K01981]
* 125962210: large subunit 5S ribosomal RNA [K01981]
* 125962211: large subunit 5S ribosomal RNA [K01981]
* 125962212: large subunit 5S ribosomal RNA [K01981]
* 125962213: large subunit 5S ribosomal RNA [K01981]
* 125962214: large subunit 5S ribosomal RNA [K01981]
* 125962215: large subunit 5S ribosomal RNA [K01981]
* 125962216: large subunit 5S ribosomal RNA [K01981]
* 125962217: large subunit 5S ribosomal RNA [K01981]
* 125962218: large subunit 5S ribosomal RNA [K01981]
* 125962219: large subunit 5S ribosomal RNA [K01981]
* 125962220: large subunit 5S ribosomal RNA [K01981]
* 125962221: large subunit 5S ribosomal RNA [K01981]
* 125962222: large subunit 5S ribosomal RNA [K01981]
* 125962223: large subunit 5S ribosomal RNA [K01981]
* 125962224: large subunit 5S ribosomal RNA [K01981]
* 125962225: large subunit 5S ribosomal RNA [K01981]
* 125962226: large subunit 5S ribosomal RNA [K01981]
* 125962227: large subunit 5S ribosomal RNA [K01981]
* 125962228: large subunit 5S ribosomal RNA [K01981]
* 125962229: large subunit 5S ribosomal RNA [K01981]
* 125962230: large subunit 5S ribosomal RNA [K01981]
* 125962231: large subunit 5S ribosomal RNA [K01981]
* 125962232: large subunit 5S ribosomal RNA [K01981]
* 125962233: large subunit 5S ribosomal RNA [K01981]
* 125962234: large subunit 5S ribosomal RNA [K01981]
* 125962235: large subunit 5S ribosomal RNA [K01981]
* 125962236: large subunit 5S ribosomal RNA [K01981]
* 125962237: large subunit 5S ribosomal RNA [K01981]
* 125962238: large subunit 5S ribosomal RNA [K01981]
* 125962239: large subunit 5S ribosomal RNA [K01981]
* 125962240: large subunit 5S ribosomal RNA [K01981]
* 125962241: large subunit 5S ribosomal RNA [K01981]
* 125962242: large subunit 5S ribosomal RNA [K01981]
* 125962243: large subunit 5S ribosomal RNA [K01981]
* 125962244: large subunit 5S ribosomal RNA [K01981]
* 125962245: large subunit 5S ribosomal RNA [K01981]
* 125962246: large subunit 5S ribosomal RNA [K01981]
* 125962247: large subunit 5S ribosomal RNA [K01981]
* 125962248: large subunit 5S ribosomal RNA [K01981]
* 125962249: large subunit 5S ribosomal RNA [K01981]
* 125962250: large subunit 5S ribosomal RNA [K01981]
* 125962251: large subunit 5S ribosomal RNA [K01981]
* 125962252: large subunit 5S ribosomal RNA [K01981]
* 125962253: large subunit 5S ribosomal RNA [K01981]
* 125962254: large subunit 5S ribosomal RNA [K01981]
* 125962255: large subunit 5S ribosomal RNA [K01981]
* 125962256: large subunit 5S ribosomal RNA [K01981]
* 125962257: large subunit 5S ribosomal RNA [K01981]
* 125962258: large subunit 5S ribosomal RNA [K01981]
* 125962259: large subunit 5S ribosomal RNA [K01981]
* 125962260: large subunit 5S ribosomal RNA [K01981]
* 125962261: large subunit 5S ribosomal RNA [K01981]
* 125962262: large subunit 5S ribosomal RNA [K01981]
* 125962263: large subunit 5S ribosomal RNA [K01981]
* 125962264: large subunit 5S ribosomal RNA [K01981]
* 125962265: large subunit 5S ribosomal RNA [K01981]
* 125962266: large subunit 5S ribosomal RNA [K01981]
* 125962267: large subunit 5S ribosomal RNA [K01981]
* 125962268: large subunit 5S ribosomal RNA [K01981]
* 125962269: large subunit 5S ribosomal RNA [K01981]
* 125962270: large subunit 5S ribosomal RNA [K01981]
* 125962271: large subunit 5S ribosomal RNA [K01981]
* 125962272: large subunit 5S ribosomal RNA [K01981]
* 125962273: large subunit 5S ribosomal RNA [K01981]
* 125962274: large subunit 5S ribosomal RNA [K01981]
* 125962275: large subunit 5S ribosomal RNA [K01981]
* 125962276: large subunit 5S ribosomal RNA [K01981]
* 125962277: large subunit 5S ribosomal RNA [K01981]
* 125962278: large subunit 5S ribosomal RNA [K01981]
* 125962279: large subunit 5S ribosomal RNA [K01981]
* 125962280: large subunit 5S ribosomal RNA [K01981]
* 125962281: large subunit 5S ribosomal RNA [K01981]
* 125962282: large subunit 5S ribosomal RNA [K01981]
* 125962283: large subunit 5S ribosomal RNA [K01981]
* 125962284: large subunit 5S ribosomal RNA [K01981]
* 125962285: large subunit 5S ribosomal RNA [K01981]
* 125962286: large subunit 5S ribosomal RNA [K01981]
* 125962287: large subunit 5S ribosomal RNA [K01981]
* 125962288: large subunit 5S ribosomal RNA [K01981]
* 125962289: large subunit 5S ribosomal RNA [K01981]
* 125962290: large subunit 5S ribosomal RNA [K01981]
* 125962291: large subunit 5S ribosomal RNA [K01981]
* 125962292: large subunit 5S ribosomal RNA [K01981]
* 125962293: large subunit 5S ribosomal RNA [K01981]
* 125962294: large subunit 5S ribosomal RNA [K01981]
* 125962295: large subunit 5S ribosomal RNA [K01981]
* 125962296: large subunit 5S ribosomal RNA [K01981]
* 125962297: large subunit 5S ribosomal RNA [K01981]
* 125962298: large subunit 5S ribosomal RNA [K01981]
* 125962299: large subunit 5S ribosomal RNA [K01981]
* 125962300: large subunit 5S ribosomal RNA [K01981]
* 125962301: large subunit 5S ribosomal RNA [K01981]
* 125962302: large subunit 5S ribosomal RNA [K01981]
* 125962303: large subunit 5S ribosomal RNA [K01981]
* 125962304: large subunit 5S ribosomal RNA [K01981]
* 125962305: large subunit 5S ribosomal RNA [K01981]
* 125962306: large subunit 5S ribosomal RNA [K01981]
* 125962307: large subunit 5S ribosomal RNA [K01981]
* 125962308: large subunit 5S ribosomal RNA [K01981]
* 125962309: large subunit 5S ribosomal RNA [K01981]
* 125962310: large subunit 5S ribosomal RNA [K01981]
* 125962311: large subunit 5S ribosomal RNA [K01981]
* 125962312: large subunit 5S ribosomal RNA [K01981]
* 125962313: large subunit 5S ribosomal RNA [K01981]
* 125962314: large subunit 5S ribosomal RNA [K01981]
* 125962315: large subunit 5S ribosomal RNA [K01981]
* 125962316: large subunit 5S ribosomal RNA [K01981]
* 125962317: large subunit 5S ribosomal RNA [K01981]
* 125962318: large subunit 5S ribosomal RNA [K01981]
* 125962319: large subunit 5S ribosomal RNA [K01981]
* 125962320: large subunit 5S ribosomal RNA [K01981]
* 125962321: large subunit 5S ribosomal RNA [K01981]
* 125962322: large subunit 5S ribosomal RNA [K01981]
* 125962323: large subunit 5S ribosomal RNA [K01981]
* 125962324: large subunit 5S ribosomal RNA [K01981]
* 125962325: large subunit 5S ribosomal RNA [K01981]
* 125962326: large subunit 5S ribosomal RNA [K01981]
* 125962327: large subunit 5S ribosomal RNA [K01981]
* 125962328: large subunit 5S ribosomal RNA [K01981]
* 125962329: large subunit 5S ribosomal RNA [K01981]
* 125962330: large subunit 5S ribosomal RNA [K01981]
* 125962331: large subunit 5S ribosomal RNA [K01981]
* 125962332: large subunit 5S ribosomal RNA [K01981]
* 125962333: large subunit 5S ribosomal RNA [K01981]
* 125962334: large subunit 5S ribosomal RNA [K01981]
* 125962335: large subunit 5S ribosomal RNA [K01981]
* 125962336: large subunit 5S ribosomal RNA [K01981]
* 125962337: large subunit 5S ribosomal RNA [K01981]
* 125962338: large subunit 5S ribosomal RNA [K01981]
* 125962339: large subunit 5S ribosomal RNA [K01981]
* 125962340: large subunit 5S ribosomal RNA [K01981]
* 125962341: large subunit 5S ribosomal RNA [K01981]
* 125962342: large subunit 5S ribosomal RNA [K01981]
* 125962343: large subunit 5S ribosomal RNA [K01981]
* 125962344: large subunit 5S ribosomal RNA [K01981]
* 125962345: large subunit 5S ribosomal RNA [K01981]
* 125962346: large subunit 5S ribosomal RNA [K01981]
* 125962347: large subunit 5S ribosomal RNA [K01981]
* 125962348: large subunit 5S ribosomal RNA [K01981]
* 125962349: large subunit 5S ribosomal RNA [K01981]
* 125962350: large subunit 5S ribosomal RNA [K01981]
* 125962351: large subunit 5S ribosomal RNA [K01981]
* 125962352: large subunit 5S ribosomal RNA [K01981]
* 125962353: large subunit 5S ribosomal RNA [K01981]
* 125962354: large subunit 5S ribosomal RNA [K01981]
* 125962355: large subunit 5S ribosomal RNA [K01981]
* 125962356: large subunit 5S ribosomal RNA [K01981]
* 125962357: large subunit 5S ribosomal RNA [K01981]
* 125962358: large subunit 5S ribosomal RNA [K01981]
* 125962359: large subunit 5S ribosomal RNA [K01981]
* 125962360: large subunit 5S ribosomal RNA [K01981]
* 125962361: large subunit 5S ribosomal RNA [K01981]
* 125962362: large subunit 5S ribosomal RNA [K01981]
* 125962363: large subunit 5S ribosomal RNA [K01981]
* 125962364: large subunit 5S ribosomal RNA [K01981]
* 125962365: large subunit 5S ribosomal RNA [K01981]
* 125962366: large subunit 5S ribosomal RNA [K01981]
* 125962367: large subunit 5S ribosomal RNA [K01981]
* 125962368: large subunit 5S ribosomal RNA [K01981]
* 125962369: large subunit 5S ribosomal RNA [K01981]
* 125962370: large subunit 5S ribosomal RNA [K01981]
* 125962371: large subunit 5S ribosomal RNA [K01981]
* 125962372: large subunit 5S ribosomal RNA [K01981]
* 125962373: large subunit 5S ribosomal RNA [K01981]
* 125962374: large subunit 5S ribosomal RNA [K01981]
* 125962375: large subunit 5S ribosomal RNA [K01981]
* 125962376: large subunit 5S ribosomal RNA [K01981]
* 125962377: large subunit 5S ribosomal RNA [K01981]
* 125962378: large subunit 5S ribosomal RNA [K01981]
* 125962379: large subunit 5S ribosomal RNA [K01981]
* 125962380: large subunit 5S ribosomal RNA [K01981]
* 125962381: large subunit 5S ribosomal RNA [K01981]
* 125962382: large subunit 5S ribosomal RNA [K01981]
* 125962383: large subunit 5S ribosomal RNA [K01981]
* 125962384: large subunit 5S ribosomal RNA [K01981]
* 125962385: large subunit 5S ribosomal RNA [K01981]
* 125962386: large subunit 5S ribosomal RNA [K01981]
* 125962387: large subunit 5S ribosomal RNA [K01981]
* 125962388: large subunit 5S ribosomal RNA [K01981]
* 125962389: large subunit 5S ribosomal RNA [K01981]
* 125962390: large subunit 5S ribosomal RNA [K01981]
* 125962391: large subunit 5S ribosomal RNA [K01981]
* 125962392: large subunit 5S ribosomal RNA [K01981]
* 125962393: large subunit 5S ribosomal RNA [K01981]
* 125962394: large subunit 5S ribosomal RNA [K01981]
* 125962395: large subunit 5S ribosomal RNA [K01981]
* 125962396: large subunit 5S ribosomal RNA [K01981]
* 125962397: large subunit 5S ribosomal RNA [K01981]
* 125962398: large subunit 5S ribosomal RNA [K01981]
* 125962399: large subunit 5S ribosomal RNA [K01981]
* 125962400: large subunit 5S ribosomal RNA [K01981]
* 125962401: large subunit 5S ribosomal RNA [K01981]
* 125962402: large subunit 5S ribosomal RNA [K01981]
* 125962403: large subunit 5S ribosomal RNA [K01981]
* 125962404: large subunit 5S ribosomal RNA [K01981]
* 125962405: large subunit 5S ribosomal RNA [K01981]
* 125962406: large subunit 5S ribosomal RNA [K01981]
* 125962407: large subunit 5S ribosomal RNA [K01981]
* 125962408: large subunit 5S ribosomal RNA [K01981]
* 125962409: large subunit 5S ribosomal RNA [K01981]
* 125962410: large subunit 5S ribosomal RNA [K01981]
* 125962411: large subunit 5S ribosomal RNA [K01981]
* 125962412: large subunit 5S ribosomal RNA [K01981]
* 125962413: large subunit 5S ribosomal RNA [K01981]
* 125962414: large subunit 5S ribosomal RNA [K01981]
* 125962415: large subunit 5S ribosomal RNA [K01981]
* 125962416: large subunit 5S ribosomal RNA [K01981]
* 125962417: large subunit 5S ribosomal RNA [K01981]
* 125962418: large subunit 5S ribosomal RNA [K01981]
* 125962419: large subunit 5S ribosomal RNA [K01981]
* 125962420: large subunit 5S ribosomal RNA [K01981]
* 125962421: large subunit 5S ribosomal RNA [K01981]
* 125962422: large subunit 5S ribosomal RNA [K01981]
* 125962423: large subunit 5S ribosomal RNA [K01981]
* 125962424: large subunit 5S ribosomal RNA [K01981]
* 125962425: large subunit 5S ribosomal RNA [K01981]
* 125962426: large subunit 5S ribosomal RNA [K01981]
* 125962427: large subunit 5S ribosomal RNA [K01981]
* 125962428: large subunit 5S ribosomal RNA [K01981]
* 125962429: large subunit 5S ribosomal RNA [K01981]
* 125962430: large subunit 5S ribosomal RNA [K01981]
* 125962431: large subunit 5S ribosomal RNA [K01981]
* 125962432: large subunit 5S ribosomal RNA [K01981]
* 125962433: large subunit 5S ribosomal RNA [K01981]
* 125962434: large subunit 5S ribosomal RNA [K01981]
* 125962435: large subunit 5S ribosomal RNA [K01981]
* 125962436: large subunit 5S ribosomal RNA [K01981]
* 125962437: large subunit 5S ribosomal RNA [K01981]
* 125962438: large subunit 5S ribosomal RNA [K01981]
* 125962439: large subunit 5S ribosomal RNA [K01981]
* 125962440: large subunit 5S ribosomal RNA [K01981]
* 125962441: large subunit 5S ribosomal RNA [K01981]
* 125962442: large subunit 5S ribosomal RNA [K01981]
* 125962443: large subunit 5S ribosomal RNA [K01981]
* 125962444: large subunit 5S ribosomal RNA [K01981]
* 125962445: large subunit 5S ribosomal RNA [K01981]
* 125962446: large subunit 5S ribosomal RNA [K01981]
* 125962447: large subunit 5S ribosomal RNA [K01981]
* 125962448: large subunit 5S ribosomal RNA [K01981]
* 125962449: large subunit 5S ribosomal RNA [K01981]
* 125962450: large subunit 5S ribosomal RNA [K01981]
* 125962451: large subunit 5S ribosomal RNA [K01981]
* 125962452: large subunit 5S ribosomal RNA [K01981]
* 125962453: large subunit 5S ribosomal RNA [K01981]
* 125962454: large subunit 5S ribosomal RNA [K01981]
* 125962455: large subunit 5S ribosomal RNA [K01981]
* 125962456: large subunit 5S ribosomal RNA [K01981]
* 125962457: large subunit 5S ribosomal RNA [K01981]
* 125962458: large subunit 5S ribosomal RNA [K01981]
* 125962459: large subunit 5S ribosomal RNA [K01981]
* 125962460: large subunit 5S ribosomal RNA [K01981]
* 125962461: large subunit 5S ribosomal RNA [K01981]
* 125962462: large subunit 5S ribosomal RNA [K01981]
* 125962463: large subunit 5S ribosomal RNA [K01981]
* 125962464: large subunit 5S ribosomal RNA [K01981]
* 125962465: large subunit 5S ribosomal RNA [K01981]
* 125962466: large subunit 5S ribosomal RNA [K01981]
* 125962467: large subunit 5S ribosomal RNA [K01981]
* 125962468: large subunit 5S ribosomal RNA [K01981]
* 125962469: large subunit 5S ribosomal RNA [K01981]
* 125962470: large subunit 5S ribosomal RNA [K01981]
* 125962471: large subunit 5S ribosomal RNA [K01981]
* 125962472: large subunit 5S ribosomal RNA [K01981]
* 125962473: large subunit 5S ribosomal RNA [K01981]
* 125962474: large subunit 5S ribosomal RNA [K01981]
* 125962475: large subunit 5S ribosomal RNA [K01981]
* 125962476: large subunit 5S ribosomal RNA [K01981]
* 125962477: large subunit 5S ribosomal RNA [K01981]
* 125962478: large subunit 5S ribosomal RNA [K01981]
* 125962479: large subunit 5S ribosomal RNA [K01981]
* 125962480: large subunit 5S ribosomal RNA [K01981]
* 125962481: large subunit 5S ribosomal RNA [K01981]
* 125962482: large subunit 5S ribosomal RNA [K01981]
* 125962483: large subunit 5S ribosomal RNA [K01981]
* 125962484: large subunit 5S ribosomal RNA [K01981]
* 125962485: large subunit 5S ribosomal RNA [K01981]
* 125962486: large subunit 5S ribosomal RNA [K01981]
* 125962487: large subunit 5S ribosomal RNA [K01981]
* 125962488: large subunit 5S ribosomal RNA [K01981]
* 125962489: large subunit 5S ribosomal RNA [K01981]
* 125962490: large subunit 5S ribosomal RNA [K01981]
* 125962491: large subunit 5S ribosomal RNA [K01981]
* 125962492: large subunit 5S ribosomal RNA [K01981]
* 125962493: large subunit 5S ribosomal RNA [K01981]
* 125962494: large subunit 5S ribosomal RNA [K01981]
* 125962495: large subunit 5S ribosomal RNA [K01981]
* 125962496: large subunit 5S ribosomal RNA [K01981]
* 125962497: large subunit 5S ribosomal RNA [K01981]
* 125962498: large subunit 5S ribosomal RNA [K01981]
* 125962502: large subunit 5S ribosomal RNA [K01981]
* 125962514: large subunit 5S ribosomal RNA [K01981]
* 125962525: large subunit 5S ribosomal RNA [K01981]
* 125962535: large subunit 5S ribosomal RNA [K01981]
* 125962542: large subunit 5S ribosomal RNA [K01981]
* 125962548: large subunit 5S ribosomal RNA [K01981]
* 125962559: large subunit 5S ribosomal RNA [K01981]
* 125962570: large subunit 5S ribosomal RNA [K01981]
* 125962581: large subunit 5S ribosomal RNA [K01981]
* 125962592: large subunit 5S ribosomal RNA [K01981]
* 125962602: large subunit 5S ribosomal RNA [K01981]
* 125962606: large subunit 5S ribosomal RNA [K01981]
* 125962607: large subunit 5S ribosomal RNA [K01981]
* 125962608: large subunit 5S ribosomal RNA [K01981]
* 125962609: large subunit 5S ribosomal RNA [K01981]
* 125962610: large subunit 5S ribosomal RNA [K01981]
* 125962611: large subunit 5S ribosomal RNA [K01981]
* 125962614: large subunit 5S ribosomal RNA [K01981]
* 125962615: large subunit 5S ribosomal RNA [K01981]
* 125962616: large subunit 5S ribosomal RNA [K01981]
* 125962618: large subunit 5S ribosomal RNA [K01981]
* 125963205: large subunit 5S ribosomal RNA [K01981]
* 125963206: large subunit 5S ribosomal RNA [K01981]
* 125963207: large subunit 5S ribosomal RNA [K01981]
* 125963208: large subunit 5S ribosomal RNA [K01981]
* 125963209: large subunit 5S ribosomal RNA [K01981]
* 125963210: large subunit 5S ribosomal RNA [K01981]
* 125963211: large subunit 5S ribosomal RNA [K01981]
* 125963212: large subunit 5S ribosomal RNA [K01981]
* 125963213: large subunit 5S ribosomal RNA [K01981]
* 125963214: large subunit 5S ribosomal RNA [K01981]
* 125963215: large subunit 5S ribosomal RNA [K01981]
* 125963216: large subunit 5S ribosomal RNA [K01981]
* 125963217: large subunit 5S ribosomal RNA [K01981]
* 125963218: large subunit 5S ribosomal RNA [K01981]
* 125963219: large subunit 5S ribosomal RNA [K01981]
* 125963220: large subunit 5S ribosomal RNA [K01981]
* 125963221: large subunit 5S ribosomal RNA [K01981]
* 125963222: large subunit 5S ribosomal RNA [K01981]
* 125963223: large subunit 5S ribosomal RNA [K01981]
* 125963224: large subunit 5S ribosomal RNA [K01981]
* 125963225: large subunit 5S ribosomal RNA [K01981]
* 125963226: large subunit 5S ribosomal RNA [K01981]
* 125963227: large subunit 5S ribosomal RNA [K01981]
* 125963228: large subunit 5S ribosomal RNA [K01981]
* 125963229: large subunit 5S ribosomal RNA [K01981]
* 125963230: large subunit 5S ribosomal RNA [K01981]
* 125963231: large subunit 5S ribosomal RNA [K01981]
* 125963232: large subunit 5S ribosomal RNA [K01981]
* 125963233: large subunit 5S ribosomal RNA [K01981]
* 125963234: large subunit 5S ribosomal RNA [K01981]
* 125963235: large subunit 5S ribosomal RNA [K01981]
* 125963236: large subunit 5S ribosomal RNA [K01981]
* 125963237: large subunit 5S ribosomal RNA [K01981]
* 125963238: large subunit 5S ribosomal RNA [K01981]
* 125963239: large subunit 5S ribosomal RNA [K01981]
* 125963240: large subunit 5S ribosomal RNA [K01981]
* 125963241: large subunit 5S ribosomal RNA [K01981]
* 125963242: large subunit 5S ribosomal RNA [K01981]
* 125963243: large subunit 5S ribosomal RNA [K01981]
* 125963244: large subunit 5S ribosomal RNA [K01981]
* 125963245: large subunit 5S ribosomal RNA [K01981]
* 125963246: large subunit 5S ribosomal RNA [K01981]
* 125963247: large subunit 5S ribosomal RNA [K01981]
* 125963248: large subunit 5S ribosomal RNA [K01981]
* 125963249: large subunit 5S ribosomal RNA [K01981]
* 125963250: large subunit 5S ribosomal RNA [K01981]
* 125963251: large subunit 5S ribosomal RNA [K01981]
* 125963252: large subunit 5S ribosomal RNA [K01981]
* 125963253: large subunit 5S ribosomal RNA [K01981]
* 125963254: large subunit 5S ribosomal RNA [K01981]
* 125963255: large subunit 5S ribosomal RNA [K01981]
* 125963256: large subunit 5S ribosomal RNA [K01981]
* 125963257: large subunit 5S ribosomal RNA [K01981]
* 125963258: large subunit 5S ribosomal RNA [K01981]
* 125963259: large subunit 5S ribosomal RNA [K01981]
* 125963260: large subunit 5S ribosomal RNA [K01981]
* 125963261: large subunit 5S ribosomal RNA [K01981]
* 125963262: large subunit 5S ribosomal RNA [K01981]
* 125963263: large subunit 5S ribosomal RNA [K01981]
* 125963264: large subunit 5S ribosomal RNA [K01981]
* 125963265: large subunit 5S ribosomal RNA [K01981]
* 125963266: large subunit 5S ribosomal RNA [K01981]
* 125963267: large subunit 5S ribosomal RNA [K01981]
* 125963268: large subunit 5S ribosomal RNA [K01981]
* 125963269: large subunit 5S ribosomal RNA [K01981]
* 125963270: large subunit 5S ribosomal RNA [K01981]
* 125963271: large subunit 5S ribosomal RNA [K01981]
* 125963272: large subunit 5S ribosomal RNA [K01981]
* 125963273: large subunit 5S ribosomal RNA [K01981]
* 125963274: large subunit 5S ribosomal RNA [K01981]
* 125963275: large subunit 5S ribosomal RNA [K01981]
* 125963276: large subunit 5S ribosomal RNA [K01981]
* 125963277: large subunit 5S ribosomal RNA [K01981]
* 125963278: large subunit 5S ribosomal RNA [K01981]
* 125963279: large subunit 5S ribosomal RNA [K01981]
* 125963280: large subunit 5S ribosomal RNA [K01981]
* 125963281: large subunit 5S ribosomal RNA [K01981]
* 125963283: large subunit 5S ribosomal RNA [K01981]
* 125963284: large subunit 5S ribosomal RNA [K01981]
* 125963285: large subunit 5S ribosomal RNA [K01981]
* 125963286: large subunit 5S ribosomal RNA [K01981]
* 125963287: large subunit 5S ribosomal RNA [K01981]
* 125963288: large subunit 5S ribosomal RNA [K01981]
* 125963289: large subunit 5S ribosomal RNA [K01981]
* 125963290: large subunit 5S ribosomal RNA [K01981]
* 125963291: large subunit 5S ribosomal RNA [K01981]
* 125963292: large subunit 5S ribosomal RNA [K01981]
* 125963293: large subunit 5S ribosomal RNA [K01981]
* 125963294: large subunit 5S ribosomal RNA [K01981]
* 125963295: large subunit 5S ribosomal RNA [K01981]
* 125963296: large subunit 5S ribosomal RNA [K01981]
* 125963297: large subunit 5S ribosomal RNA [K01981]
* 125963298: large subunit 5S ribosomal RNA [K01981]
* 125963299: large subunit 5S ribosomal RNA [K01981]
* 125963300: large subunit 5S ribosomal RNA [K01981]
* 125963301: large subunit 5S ribosomal RNA [K01981]
* 125963302: large subunit 5S ribosomal RNA [K01981]
* 125963303: large subunit 5S ribosomal RNA [K01981]
* 125963304: large subunit 5S ribosomal RNA [K01981]
* 125963305: large subunit 5S ribosomal RNA [K01981]
* 125963306: large subunit 5S ribosomal RNA [K01981]
* 125963307: large subunit 5S ribosomal RNA [K01981]
* 125963308: large subunit 5S ribosomal RNA [K01981]
* 125963309: large subunit 5S ribosomal RNA [K01981]
* 125963310: large subunit 5S ribosomal RNA [K01981]
* 125963311: large subunit 5S ribosomal RNA [K01981]
* 125963312: large subunit 5S ribosomal RNA [K01981]
* 125963313: large subunit 5S ribosomal RNA [K01981]
* 125963314: large subunit 5S ribosomal RNA [K01981]
* 125963315: large subunit 5S ribosomal RNA [K01981]
* 125963316: large subunit 5S ribosomal RNA [K01981]
* 125963317: large subunit 5S ribosomal RNA [K01981]
* 125963318: large subunit 5S ribosomal RNA [K01981]
* 125963319: large subunit 5S ribosomal RNA [K01981]
* 125963320: large subunit 5S ribosomal RNA [K01981]
* 125963321: large subunit 5S ribosomal RNA [K01981]
* 125963322: large subunit 5S ribosomal RNA [K01981]
* 125963323: large subunit 5S ribosomal RNA [K01981]
* 125963324: large subunit 5S ribosomal RNA [K01981]
* 125963325: large subunit 5S ribosomal RNA [K01981]
* 125963326: large subunit 5S ribosomal RNA [K01981]
* 125963327: large subunit 5S ribosomal RNA [K01981]
* 125963328: large subunit 5S ribosomal RNA [K01981]
* 125963329: large subunit 5S ribosomal RNA [K01981]
* 125963330: large subunit 5S ribosomal RNA [K01981]
* 125963331: large subunit 5S ribosomal RNA [K01981]
* 125963332: large subunit 5S ribosomal RNA [K01981]
* 125963333: large subunit 5S ribosomal RNA [K01981]
* 125963334: large subunit 5S ribosomal RNA [K01981]
* 125963335: large subunit 5S ribosomal RNA [K01981]
* 125963336: large subunit 5S ribosomal RNA [K01981]
* 125963337: large subunit 5S ribosomal RNA [K01981]
* 125963338: large subunit 5S ribosomal RNA [K01981]
* 125963339: large subunit 5S ribosomal RNA [K01981]
* 125963340: large subunit 5S ribosomal RNA [K01981]
* 125963341: large subunit 5S ribosomal RNA [K01981]
* 125963342: large subunit 5S ribosomal RNA [K01981]
* 125963343: large subunit 5S ribosomal RNA [K01981]
* 125963344: large subunit 5S ribosomal RNA [K01981]
* 125963345: large subunit 5S ribosomal RNA [K01981]
* 125961162: 28S ribosomal RNA [K01982]
* 125961163: large subunit 28S/25S ribosomal RNA [K01982]
* 125961164: large subunit 28S/25S ribosomal RNA [K01982]
* 125961165: large subunit 28S/25S ribosomal RNA [K01982]
* 125961148: 5.8S ribosomal RNA [K01986]
* 125961149: large subunit 5.8S ribosomal RNA [K01986]
* 125961150: large subunit 5.8S ribosomal RNA [K01986]
* 125961151: large subunit 5.8S ribosomal RNA [K01986]
* CSNK2A1 (101284251): LOW QUALITY PROTEIN: casein kinase II subunit alpha [K03097; EC 2.7.11.1]
* CSNK2A2 (101284883): casein kinase II subunit alpha' isoform X1 [K03097; EC 2.7.11.1]
* CSNK2B (101288046): casein kinase II subunit beta isoform X3 [K03115]
* EIF6 (101284089): translation initiation factor 6 [K03264]
* POP5 (101280173): ribonuclease P/MRP protein subunit POP5 [K03537; EC 3.1.26.5]
* POP4 (101273437): ribonuclease P protein subunit p29 isoform X1 [K03538; EC 3.1.26.5]
* RPP30 (101272791): ribonuclease P protein subunit p30 isoform X1 [K03539; EC 3.1.26.5]
* DROSHA (101281304): ribonuclease 3 isoform X1 [K03685; EC 3.1.26.3]
* GTPBP4 (101274366): nucleolar GTP-binding protein [K06943]
* RIOK1 (101285476): serine/threonine-protein kinase RIO1 isoform X1 [K07178; EC 2.7.11.1]
* RIOK2 (101285564): serine/threonine-protein kinase RIO2 [K07179; EC 2.7.11.1]
* NMD3 (101281537): 60S ribosomal export protein NMD3 [K07562]
* 101281487: GTP-binding nuclear protein Ran-like [K07936]
* RAN (101283104): GTP-binding nuclear protein Ran isoform X1 [K07936]
* 101275108: RNA 3'-terminal phosphate cyclase-like protein [K11108]
* GAR1 (101284657): H/ACA ribonucleoprotein complex subunit 1 [K11128]
* NHP2 (101272915): H/ACA ribonucleoprotein complex subunit 2 [K11129]
* DKC1 (101283643): H/ACA ribonucleoprotein complex subunit 4 [K11131; EC 5.4.99.-]
* NOB1 (101270792): RNA-binding protein NOB1 [K11883]
* XRN1 (101275029): 5'-3' exoribonuclease 1 isoform X1 [K12618; EC 3.1.13.-]
* XRN2 (101282901): 5'-3' exoribonuclease 2 [K12619; EC 3.1.13.-]
* 101270775: U4/U6 small nuclear ribonucleoprotein SNU13 [K12845]
* SNU13 (101275200): U4/U6 small nuclear ribonucleoprotein SNU13 [K12845]
* REXO2 (101287818): oligoribonuclease [K13288; EC 3.1.-.-]
* NXF1 (101284211): nuclear RNA export factor 1 isoform X4 [K14284]
* 101286095: nuclear RNA export factor [K14284]
* 101287280: nuclear RNA export factor [K14284]
* 101287516: nuclear RNA export factor [K14284]
* NXT2 (101276877): NTF2-related export protein 2 isoform X2 [K14285]
* NXT1 (101285083): NTF2-related export protein 1 [K14285]
* XPO1 (101270485): exportin-1 isoform X1 [K14290]
* 117197315: small nucleolar RNA U3 [K14483]
* 117202118: small nucleolar RNA U3 [K14483]
* 117202120: small nucleolar RNA U3 [K14483]
* NAT10 (101271470): N-acetyltransferase 10 [K14521; EC 2.3.1.-]
* RPP38 (101280595): ribonuclease P protein subunit p38 [K14523; EC 3.1.26.5]
* RPP25L (101270642): ribonuclease P protein subunit p25-like protein [K14525; EC 3.1.26.5]
* RPP25 (101289734): ribonuclease P protein subunit p25 [K14525; EC 3.1.26.5]
* POP7 (101277004): ribonuclease P protein subunit p20 [K14527; EC 3.1.26.5]
* RPP40 (101287837): ribonuclease P protein subunit p40 isoform X1 [K14530; EC 3.1.26.5]
* EFL1 (101281102): ribosome assembly protein 1 [K14536; EC 3.6.5.-]
* GNL2 (101272991): nuclear GTP-binding protein [K14537]
* GNL3 (101284235): nuclear GTP-binding protein [K14538]
* GNL3L (101285503): nuclear GTP-binding protein [K14538]
* LSG1 (101290158): large subunit GTPase 1 [K14539; EC 3.6.1.-]
* NOL6 (101286897): U3 small nucleolar RNA-associated protein 22 [K14544]
* RRP7A (101274133): ribosomal RNA-processing protein 7 [K14545]
* WDR43 (101281236): U3 small nucleolar RNA-associated protein 5 [K14546]
* UTP4 (101280149): U3 small nucleolar RNA-associated protein 4 [K14548]
* UTP15 (101286796): U3 small nucleolar RNA-associated protein 15 [K14549]
* HEATR1 (101273276): U3 small nucleolar RNA-associated protein 10 [K14550]
* WDR75 (101289340): NET1-associated nuclear protein 1 (U3 small nucleolar RNA-associated protein 17) [K14552]
* UTP18 (101285562): U3 small nucleolar RNA-associated protein 18 [K14553]
* WDR36 (101273449): U3 small nucleolar RNA-associated protein 21 [K14554]
* TBL3 (101278640): U3 small nucleolar RNA-associated protein 13 [K14555]
* WDR3 (101283284): U3 small nucleolar RNA-associated protein 12 [K14556]
* UTP6 (101283815): U3 small nucleolar RNA-associated protein 6 [K14557]
* PWP2 (101284972): periodic tryptophan protein 2 [K14558]
* MPHOSPH10 (101290481): U3 small nucleolar RNA-associated protein MPP10 [K14559]
* IMP3 (101271530): U3 small nucleolar ribonucleoprotein protein IMP3 [K14560]
* IMP4 (101278343): U3 small nucleolar ribonucleoprotein protein IMP4 [K14561]
* TCOF1 (101271209): Treacher Collins syndrome protein [K14562]
* FBLL1 (101271851): rRNA 2'-O-methyltransferase fibrillarin [K14563; EC 2.1.1.-]
* FBL (101273949): rRNA 2'-O-methyltransferase fibrillarin [K14563; EC 2.1.1.-]
* NOP56 (101273689): nucleolar protein 56 [K14564]
* NOP58 (101276883): nucleolar protein 58 [K14565]
* FCF1 (101282854): U3 small nucleolar RNA-associated protein 24 [K14566]
* 101278059: U3 small nucleolar RNA-associated protein 14 [K14567]
* UTP14A (101281606): U3 small nucleolar RNA-associated protein 14 [K14567]
* EMG1 (101290483): ribosomal RNA small subunit methyltransferase NEP1 isoform X1 [K14568; EC 2.1.1.260]
* BMS1 (101288029): ribosome biogenesis protein BMS1 [K14569]
* 101276190: RNA exonuclease [K14570; EC 3.1.-.-]
* REXO1 (101277816): RNA exonuclease [K14570; EC 3.1.-.-]
* REXO5 (101288974): RNA exonuclease [K14570; EC 3.1.-.-]
* NVL (101290208): ribosome biogenesis ATPase [K14571]
* MDN1 (101285242): midasin [K14572]
* RBM28 (101276407): nucleolar protein 4 [K14573]
* SBDS (101274098): ribosome maturation protein SDO1 [K14574]
* AFG2A (101276067): ATPase family gene 2 protein homolog A [K14575]
* AK6 (102314695): adenylate kinase isoenzyme 6 [K18532; EC 2.7.4.3]
